AMP biosynthesis via de novo pathway in Lentzea tibetensis

Class: Purine metabolism. Proteins placed by automatic annotation (unreviewed entries).

Sub-pathway: AMP from IMP
Step 1 of 2: adenylosuccinate synthase (EC 6.3.4.4). Genes: purA (FKR81_08095, A0A563EZ83)
  IMP + L-aspartate + GTP = N(6)-(1,2-dicarboxyethyl)-AMP + GDP + phosphate + 2 H(+) [RHEA:15753]
Step 2 of 2: adenylosuccinate lyase (EC 4.3.2.2). Genes: FKR81_08245 (A0A563F124)
  N(6)-(1,2-dicarboxyethyl)-AMP = fumarate + AMP [RHEA:16853]
  (2S)-2-[5-amino-1-(5-phospho-beta-D-ribosyl)imidazole-4-carboxamido]succinate = 5-amino-1-(5-phospho-beta-D-ribosyl)imidazole-4-carboxamide + fumarate [RHEA:23920]
